Fatty acid biosynthesis - Nitrosomonas communis
KEGG pathway nco00061
Organism: Nitrosomonas communis (Prokaryotes > Bacteria > Betaproteobacteria > Nitrosomonas)
Projected from a reference pathway through KEGG orthologs, so not all of it need apply to this organism.
Class: Metabolism > Lipid metabolism

## Fatty acid biosynthesis, elongation (module M00083, complete in this genome)
1) Acetyl-[acyl-carrier protein] + Malonyl-[acyl-carrier protein] => Acetoacetyl-[acp]. Acetyl-[acyl-carrier protein] + Malonyl-[acyl-carrier protein] <=> Acetoacetyl-[acp] + CO2 + Acyl-carrier protein (R04355, EC 2.3.1.179). Catalysed by 3-oxoacyl-[acyl-carrier-protein] synthase II: AAW31_06215, AAW31_08015.
2) Acetoacetyl-[acp] <=> (3R)-3-Hydroxybutanoyl-[acyl-carrier protein]. (3R)-3-Hydroxybutanoyl-[acyl-carrier protein] + NADP+ <=> Acetoacetyl-[acp] + NADPH + H+ (R04533, EC 1.1.1.100). Catalysed by 3-oxoacyl-[acyl-carrier protein] reductase: fabG (AAW31_06205).
3) (3R)-3-Hydroxybutanoyl-[acyl-carrier protein] <=> But-2-enoyl-[acyl-carrier protein]. (3R)-3-Hydroxybutanoyl-[acyl-carrier protein] <=> But-2-enoyl-[acyl-carrier protein] + H2O (R04428, EC 4.2.1.59). Catalysed by 3-hydroxyacyl-[acyl-carrier-protein] dehydratase: AAW31_08825.
4) But-2-enoyl-[acyl-carrier protein] <=> Butyryl-[acp]. Butyryl-[acp] + NAD+ <=> But-2-enoyl-[acyl-carrier protein] + NADH + H+ (R04429, EC 1.3.1.9). Catalysed by enoyl-[acyl-carrier protein] reductase I: AAW31_07470. Alternatively: Butyryl-[acp] + NADP+ <=> But-2-enoyl-[acyl-carrier protein] + NADPH + H+ (R04430, EC 1.3.1.10). Catalysed by enoyl-[acyl-carrier protein] reductase I: AAW31_07470.
5) Butyryl-[acp] + Malonyl-[acyl-carrier protein] => 3-Oxohexanoyl-[acp]. Butyryl-[acp] + Malonyl-[acyl-carrier protein] <=> 3-Oxohexanoyl-[acp] + CO2 + Acyl-carrier protein (R04952, EC 2.3.1.179). Catalysed by 3-oxoacyl-[acyl-carrier-protein] synthase II: AAW31_06215, AAW31_08015.
6) 3-Oxohexanoyl-[acp] <=> (3R)-3-Hydroxyhexanoyl-[acyl-carrier protein]. (3R)-3-Hydroxyhexanoyl-[acyl-carrier protein] + NADP+ <=> 3-Oxohexanoyl-[acp] + NADPH + H+ (R04953, EC 1.1.1.100). Catalysed by 3-oxoacyl-[acyl-carrier protein] reductase: fabG.
7) (3R)-3-Hydroxyhexanoyl-[acyl-carrier protein] <=> trans-Hex-2-enoyl-[acp]. (3R)-3-Hydroxyhexanoyl-[acyl-carrier protein] <=> trans-Hex-2-enoyl-[acp] + H2O (R04954, EC 4.2.1.59). Catalysed by 3-hydroxyacyl-[acyl-carrier-protein] dehydratase: AAW31_08825.
8) trans-Hex-2-enoyl-[acp] <=> Hexanoyl-[acp]. Hexanoyl-[acp] + NAD+ <=> trans-Hex-2-enoyl-[acp] + NADH + H+ (R04955, EC 1.3.1.9). Catalysed by enoyl-[acyl-carrier protein] reductase I: AAW31_07470. Alternatively: Hexanoyl-[acp] + NADP+ <=> trans-Hex-2-enoyl-[acp] + NADPH + H+ (R04956, EC 1.3.1.10). Catalysed by enoyl-[acyl-carrier protein] reductase I: AAW31_07470.
9) Hexanoyl-[acp] + Malonyl-[acyl-carrier protein] => 3-Oxooctanoyl-[acp]. Hexanoyl-[acp] + Malonyl-[acyl-carrier protein] <=> 3-Oxooctanoyl-[acp] + CO2 + Acyl-carrier protein (R04957, EC 2.3.1.179). Catalysed by 3-oxoacyl-[acyl-carrier-protein] synthase II: AAW31_06215, AAW31_08015.
10) 3-Oxooctanoyl-[acp] <=> (3R)-3-Hydroxyoctanoyl-[acyl-carrier protein]. (3R)-3-Hydroxyoctanoyl-[acyl-carrier protein] + NADP+ <=> 3-Oxooctanoyl-[acp] + NADPH + H+ (R04536, EC 1.1.1.100). Catalysed by 3-oxoacyl-[acyl-carrier protein] reductase: fabG.
11) (3R)-3-Hydroxyoctanoyl-[acyl-carrier protein] <=> trans-Oct-2-enoyl-[acp]. (3R)-3-Hydroxyoctanoyl-[acyl-carrier protein] <=> trans-Oct-2-enoyl-[acp] + H2O (R04537, EC 4.2.1.59). Catalysed by 3-hydroxyacyl-[acyl-carrier-protein] dehydratase: AAW31_08825.
12) trans-Oct-2-enoyl-[acp] <=> Octanoyl-[acp]. Octanoyl-[acp] + NAD+ <=> trans-Oct-2-enoyl-[acp] + NADH + H+ (R04958, EC 1.3.1.9). Catalysed by enoyl-[acyl-carrier protein] reductase I: AAW31_07470. Alternatively: Octanoyl-[acp] + NADP+ <=> trans-Oct-2-enoyl-[acp] + NADPH + H+ (R04959, EC 1.3.1.10). Catalysed by enoyl-[acyl-carrier protein] reductase I: AAW31_07470.
13) Octanoyl-[acp] + Malonyl-[acyl-carrier protein] => 3-Oxodecanoyl-[acp]. Octanoyl-[acp] + Malonyl-[acyl-carrier protein] <=> 3-Oxodecanoyl-[acp] + CO2 + Acyl-carrier protein (R04960, EC 2.3.1.179). Catalysed by 3-oxoacyl-[acyl-carrier-protein] synthase II: AAW31_06215, AAW31_08015.
14) 3-Oxodecanoyl-[acp] <=> (3R)-3-Hydroxydecanoyl-[acyl-carrier protein]. (3R)-3-Hydroxydecanoyl-[acyl-carrier protein] + NADP+ <=> 3-Oxodecanoyl-[acp] + NADPH (R04534, EC 1.1.1.100). Catalysed by 3-oxoacyl-[acyl-carrier protein] reductase: fabG.
15) (3R)-3-Hydroxydecanoyl-[acyl-carrier protein] <=> trans-Dec-2-enoyl-[acp]. (3R)-3-Hydroxydecanoyl-[acyl-carrier protein] <=> trans-Dec-2-enoyl-[acp] + H2O (R04535, EC 4.2.1.59). Catalysed by 3-hydroxyacyl-[acyl-carrier-protein] dehydratase: AAW31_08825.
16) trans-Dec-2-enoyl-[acp] <=> Decanoyl-[acp]. Decanoyl-[acp] + NAD+ <=> trans-Dec-2-enoyl-[acp] + NADH + H+ (R04961, EC 1.3.1.9). Catalysed by enoyl-[acyl-carrier protein] reductase I: AAW31_07470. Alternatively: Decanoyl-[acp] + NADP+ <=> trans-Dec-2-enoyl-[acp] + NADPH + H+ (R04962, EC 1.3.1.10). Catalysed by enoyl-[acyl-carrier protein] reductase I: AAW31_07470.
17) Decanoyl-[acp] + Malonyl-[acyl-carrier protein] => 3-Oxododecanoyl-[acp]. Decanoyl-[acp] + Malonyl-[acyl-carrier protein] <=> 3-Oxododecanoyl-[acp] + CO2 + Acyl-carrier protein (R04963, EC 2.3.1.179). Catalysed by 3-oxoacyl-[acyl-carrier-protein] synthase II: AAW31_06215, AAW31_08015.
18) 3-Oxododecanoyl-[acp] <=> (3R)-3-Hydroxydodecanoyl-[acyl-carrier protein]. (3R)-3-Hydroxydodecanoyl-[acyl-carrier protein] + NADP+ <=> 3-Oxododecanoyl-[acp] + NADPH + H+ (R04964, EC 1.1.1.100). Catalysed by 3-oxoacyl-[acyl-carrier protein] reductase: fabG.
19) (3R)-3-Hydroxydodecanoyl-[acyl-carrier protein] <=> trans-Dodec-2-enoyl-[acp]. (3R)-3-Hydroxydodecanoyl-[acyl-carrier protein] <=> trans-Dodec-2-enoyl-[acp] + H2O (R04965, EC 4.2.1.59). Catalysed by 3-hydroxyacyl-[acyl-carrier-protein] dehydratase: AAW31_08825.
20) trans-Dodec-2-enoyl-[acp] <=> Dodecanoyl-[acyl-carrier protein]. Dodecanoyl-[acyl-carrier protein] + NAD+ <=> trans-Dodec-2-enoyl-[acp] + NADH + H+ (R04724, EC 1.3.1.9). Catalysed by enoyl-[acyl-carrier protein] reductase I: AAW31_07470. Alternatively: Dodecanoyl-[acyl-carrier protein] + NADP+ <=> trans-Dodec-2-enoyl-[acp] + NADPH + H+ (R04725, EC 1.3.1.10). Catalysed by enoyl-[acyl-carrier protein] reductase I: AAW31_07470.
21) Dodecanoyl-[acyl-carrier protein] + Malonyl-[acyl-carrier protein] => 3-Oxotetradecanoyl-[acp]. Dodecanoyl-[acyl-carrier protein] + Malonyl-[acyl-carrier protein] <=> 3-Oxotetradecanoyl-[acp] + CO2 + Acyl-carrier protein (R04726, EC 2.3.1.179). Catalysed by 3-oxoacyl-[acyl-carrier-protein] synthase II: AAW31_06215, AAW31_08015.
22) 3-Oxotetradecanoyl-[acp] <=> (3R)-3-Hydroxytetradecanoyl-[acyl-carrier protein]. (3R)-3-Hydroxytetradecanoyl-[acyl-carrier protein] + NADP+ <=> 3-Oxotetradecanoyl-[acp] + NADPH + H+ (R04566, EC 1.1.1.100). Catalysed by 3-oxoacyl-[acyl-carrier protein] reductase: fabG.
23) (3R)-3-Hydroxytetradecanoyl-[acyl-carrier protein] <=> trans-Tetradec-2-enoyl-[acp]. (3R)-3-Hydroxytetradecanoyl-[acyl-carrier protein] <=> trans-Tetradec-2-enoyl-[acp] + H2O (R04568, EC 4.2.1.59). Catalysed by 3-hydroxyacyl-[acyl-carrier-protein] dehydratase: AAW31_08825.
24) trans-Tetradec-2-enoyl-[acp] <=> Tetradecanoyl-[acp]. Tetradecanoyl-[acp] + NAD+ <=> trans-Tetradec-2-enoyl-[acp] + NADH + H+ (R04966, EC 1.3.1.9). Catalysed by enoyl-[acyl-carrier protein] reductase I: AAW31_07470. Alternatively: Tetradecanoyl-[acp] + NADP+ <=> trans-Tetradec-2-enoyl-[acp] + NADPH + H+ (R04967, EC 1.3.1.10). Catalysed by enoyl-[acyl-carrier protein] reductase I: AAW31_07470.
25) Tetradecanoyl-[acp] + Malonyl-[acyl-carrier protein] => 3-Oxohexadecanoyl-[acp]. Tetradecanoyl-[acp] + Malonyl-[acyl-carrier protein] <=> 3-Oxohexadecanoyl-[acp] + CO2 + Acyl-carrier protein (R04968, EC 2.3.1.179). Catalysed by 3-oxoacyl-[acyl-carrier-protein] synthase II: AAW31_06215, AAW31_08015.
26) 3-Oxohexadecanoyl-[acp] <=> (3R)-3-Hydroxypalmitoyl-[acyl-carrier protein]. (3R)-3-Hydroxypalmitoyl-[acyl-carrier protein] + NADP+ <=> 3-Oxohexadecanoyl-[acp] + NADPH + H+ (R04543, EC 1.1.1.100). Catalysed by 3-oxoacyl-[acyl-carrier protein] reductase: fabG.
27) (3R)-3-Hydroxypalmitoyl-[acyl-carrier protein] <=> trans-Hexadec-2-enoyl-[acp]. (3R)-3-Hydroxypalmitoyl-[acyl-carrier protein] <=> trans-Hexadec-2-enoyl-[acp] + H2O (R04544, EC 4.2.1.59). Catalysed by 3-hydroxyacyl-[acyl-carrier-protein] dehydratase: AAW31_08825.
28) trans-Hexadec-2-enoyl-[acp] <=> Hexadecanoyl-[acp]. Hexadecanoyl-[acp] + NAD+ <=> trans-Hexadec-2-enoyl-[acp] + NADH + H+ (R04969, EC 1.3.1.9). Catalysed by enoyl-[acyl-carrier protein] reductase I: AAW31_07470. Alternatively: Hexadecanoyl-[acp] + NADP+ <=> trans-Hexadec-2-enoyl-[acp] + NADPH + H+ (R04970, EC 1.3.1.10). Catalysed by enoyl-[acyl-carrier protein] reductase I: AAW31_07470.

## Fatty acid biosynthesis, initiation (module M00082, complete in this genome)
1) Acetyl-CoA <=> Malonyl-CoA. ATP + Acetyl-CoA + HCO3- <=> ADP + Orthophosphate + Malonyl-CoA (R00742, EC 6.4.1.2). Catalysed by acetyl-CoA carboxylase, biotin carboxylase subunit: AAW31_05020; acetyl-CoA carboxylase carboxyl transferase subunit alpha: AAW31_08680; acetyl-CoA carboxylase carboxyl transferase subunit beta: AAW31_15700; acetyl-CoA carboxylase biotin carboxyl carrier protein: AAW31_05015.
2) Malonyl-CoA => Malonyl-[acyl-carrier protein]. Malonyl-CoA + Acyl-carrier protein <=> CoA + Malonyl-[acyl-carrier protein] (R01626, EC 2.3.1.39). Catalysed by [acyl-carrier-protein] S-malonyltransferase: AAW31_06200.
3) From the substrate of step 1: Acetyl-CoA => Acetyl-[acyl-carrier protein]. Reaction R01624. No gene is listed for this step.
4) Acetyl-[acyl-carrier protein] + Malonyl-[acyl-carrier protein] => Acetoacetyl-[acp]. Reaction R04355 (AAW31_06215, AAW31_08015), as in step 1 of module M00083.
Alternative to steps 3-4: Acetyl-CoA + Malonyl-[acyl-carrier protein] => Acetoacetyl-[acp]. Acetyl-CoA + Malonyl-[acyl-carrier protein] <=> Acetoacetyl-[acp] + CoA + CO2 (R10707, EC 2.3.1.180). Catalysed by 3-oxoacyl-[acyl-carrier-protein] synthase III: AAW31_06195.

## Further reactions
Hexadecanoic acid => Palmitoyl-CoA. ATP + Hexadecanoic acid + CoA <=> AMP + Palmitoyl-CoA + Diphosphate (R01280, EC 6.2.1.3). Catalysed by long-chain-fatty-acid---CoA ligase: AAW31_03915.
Acyl-[acyl-carrier protein] + Malonyl-[acyl-carrier protein] => 3-Oxoacyl-[acyl-carrier protein]. Acyl-[acyl-carrier protein] + Malonyl-[acyl-carrier protein] <=> 3-Oxoacyl-[acyl-carrier protein] + CO2 + Acyl-carrier protein (R02768, EC 2.3.1.179). Catalysed by 3-oxoacyl-[acyl-carrier-protein] synthase II: AAW31_06215, AAW31_08015.
3-Oxoacyl-[acyl-carrier protein] <=> (3R)-3-Hydroxyacyl-[acyl-carrier protein]. (3R)-3-Hydroxyacyl-[acyl-carrier protein] + NADP+ <=> 3-Oxoacyl-[acyl-carrier protein] + NADPH + H+ (R02767, EC 1.1.1.100). Catalysed by 3-oxoacyl-[acyl-carrier protein] reductase: fabG.
(3R)-3-Hydroxyacyl-[acyl-carrier protein] <=> trans-2,3-Dehydroacyl-[acyl-carrier protein]. (3R)-3-Hydroxyacyl-[acyl-carrier protein] <=> trans-2,3-Dehydroacyl-[acyl-carrier protein] + H2O (R10208, EC 4.2.1.59). Catalysed by 3-hydroxyacyl-[acyl-carrier-protein] dehydratase: AAW31_08825.
trans-2,3-Dehydroacyl-[acyl-carrier protein] <=> Acyl-[acyl-carrier protein]. Acyl-[acyl-carrier protein] + NAD+ <=> trans-2,3-Dehydroacyl-[acyl-carrier protein] + NADH + H+ (R01403, EC 1.3.1.9). Catalysed by enoyl-[acyl-carrier protein] reductase I: AAW31_07470.
trans-2,3-Dehydroacyl-[acyl-carrier protein] <=> Acyl-[acyl-carrier protein]. Acyl-[acyl-carrier protein] + NADP+ <=> trans-2,3-Dehydroacyl-[acyl-carrier protein] + NADPH + H+ (R01404, EC 1.3.1.10). Catalysed by enoyl-[acyl-carrier protein] reductase I: AAW31_07470.
Hexadecanoyl-[acp] + Malonyl-[acyl-carrier protein] => 3-Oxostearoyl-[acp]. Hexadecanoyl-[acp] + Malonyl-[acyl-carrier protein] <=> 3-Oxostearoyl-[acp] + Acyl-carrier protein + CO2 (R07762, EC 2.3.1.179). Catalysed by 3-oxoacyl-[acyl-carrier-protein] synthase II: AAW31_06215, AAW31_08015.
3-Oxostearoyl-[acp] <=> (3R)-3-Hydroxyoctadecanoyl-[acyl-carrier protein]. 3-Oxostearoyl-[acp] + NADPH + H+ <=> (3R)-3-Hydroxyoctadecanoyl-[acyl-carrier protein] + NADP+ (R07763, EC 1.1.1.100). Catalysed by 3-oxoacyl-[acyl-carrier protein] reductase: fabG.
(3R)-3-Hydroxyoctadecanoyl-[acyl-carrier protein] <=> (2E)-Octadecenoyl-[acp]. (3R)-3-Hydroxyoctadecanoyl-[acyl-carrier protein] <=> (2E)-Octadecenoyl-[acp] + H2O (R07764, EC 2.3.1.-, 4.2.1.-). Catalysed by 3-hydroxyacyl-[acyl-carrier-protein] dehydratase: AAW31_08825.
(2E)-Octadecenoyl-[acp] <=> Octadecanoyl-[acyl-carrier protein]. (2E)-Octadecenoyl-[acp] + NADH + H+ <=> Octadecanoyl-[acyl-carrier protein] + NAD+ (R07765, EC 1.3.1.9). Catalysed by enoyl-[acyl-carrier protein] reductase I: AAW31_07470.
Long-chain fatty acid => Long-chain acyl-CoA. ATP + Long-chain fatty acid + CoA <=> AMP + Diphosphate + Long-chain acyl-CoA (R00390, EC 6.2.1.3). Catalysed by long-chain-fatty-acid---CoA ligase: AAW31_03915.

## Other genes on the map
AAW31_02930: acyl carrier protein [K02078]
AAW31_06210: acyl carrier protein [K02078]
AAW31_06245: phosphopantetheine-binding protein [K02078]
AAW31_08020: phosphopantetheine-binding protein [K02078]

## Modules complete in this genome
beta-Oxidation, acyl-CoA synthesis (M00086)
Fatty acid biosynthesis, initiation (M00082)
Fatty acid biosynthesis, elongation (M00083)
